MapMan bin: Protein modification > glycosylation > N-linked glycosylation > dolichol-phosphate biosynthesis
Species: Erigeron canadensis
Database: MapMan bin assignment (PLAZA 5.0)
Identifier: 18.1.1.1
Parent bin: Protein modification > glycosylation > N-linked glycosylation
Child terms with annotated genes: Protein modification > glycosylation > N-linked glycosylation > dolichol-phosphate biosynthesis > polyprenol reductase (PPRD) (2); Protein modification > glycosylation > N-linked glycosylation > dolichol-phosphate biosynthesis > dehydro-dolichyl diphosphate synthase (DPS) (1); Protein modification > glycosylation > N-linked glycosylation > dolichol-phosphate biosynthesis > cis-prenyltransferase (LEW1) (2); Protein modification > glycosylation > N-linked glycosylation > dolichol-phosphate biosynthesis > dolichol kinase (DOK) (1)

Protein modification > glycosylation > N-linked glycosylation > dolichol-phosphate biosynthesis > polyprenol reductase (PPRD) (2):
ECA248G3380 ECA246G0289

Protein modification > glycosylation > N-linked glycosylation > dolichol-phosphate biosynthesis > dehydro-dolichyl diphosphate synthase (DPS) (1):
- ECA247G0983

Protein modification > glycosylation > N-linked glycosylation > dolichol-phosphate biosynthesis > cis-prenyltransferase (LEW1) (2):
- ECA234G4136
- ECA240G2790

Protein modification > glycosylation > N-linked glycosylation > dolichol-phosphate biosynthesis > dolichol kinase (DOK) (1):
ECA248G3913
